Glutathione metabolism - Rhodopirellula sp. P2
KEGG pathway rhoi00480
Organism: Rhodopirellula sp. P2 (Prokaryotes > Bacteria > Planctomycetota > Rhodopirellula)
Genes are placed on KEGG's reference pathway by orthology. The organism may not use every step.
Only part of this genome's gene assignments is listed here.
Class: Metabolism > Metabolism of other amino acids

Reactions:
  L-Glutamate => gamma-L-Glutamyl-L-cysteine. ATP + L-Glutamate + L-Cysteine <=> ADP + Orthophosphate + gamma-L-Glutamyl-L-cysteine (R00894, EC 6.3.2.2). Catalysed by glutamate---cysteine ligase / carboxylate-amine ligase: PSR62_15235.
  5-Oxoproline => L-Glutamate. ATP + 5-Oxoproline + 2 H2O <=> ADP + Orthophosphate + L-Glutamate (R00251, EC 3.5.2.9). Catalysed by 5-oxoprolinase (ATP-hydrolysing): PSR62_07535.
  NADPH + Glutathione disulfide => NADP+ + Glutathione. 2 Glutathione + NADP+ <=> Glutathione disulfide + NADPH + H+ (R00115, EC 1.8.1.7). Catalysed by glutathione reductase (NADPH): PSR62_15385.
  Glutathione => Glutathione disulfide. Hydrogen peroxide + 2 Glutathione <=> Glutathione disulfide + 2 H2O (R00274, EC 1.11.1.9). Catalysed by glutathione peroxidase: PSR62_19160.
  Cys-Gly => Glycine + L-Cysteine. Cys-Gly + H2O <=> L-Cysteine + Glycine (R00899, EC 3.4.11.1). Catalysed by leucyl aminopeptidase: PSR62_24950.
  R-S-Cysteinylglycine => S-Substituted L-cysteine + Glycine. R-S-Cysteinylglycine + H2O <=> S-Substituted L-cysteine + Glycine (R04951, EC 3.4.11.1). Catalysed by leucyl aminopeptidase: PSR62_24950.
  NADP+ => NADPH. Isocitrate + NADP+ <=> 2-Oxoglutarate + CO2 + NADPH + H+ (R00267, EC 1.1.1.42). Catalysed by isocitrate dehydrogenase: PSR62_20165.
  NADP+ => NADPH. 6-Phospho-D-gluconate + NADP+ <=> D-Ribulose 5-phosphate + CO2 + NADPH + H+ (R01528, EC 1.1.1.44). Catalysed by 6-phosphogluconate dehydrogenase: gnd (PSR62_18055).
  NADP+ => NADPH. beta-D-Glucose 6-phosphate + NADP+ <=> D-Glucono-1,5-lactone 6-phosphate + NADPH + H+ (R02736, EC 1.1.1.363, 1.1.1.49). Catalysed by glucose-6-phosphate 1-dehydrogenase: zwf (PSR62_18200).
  L-Ornithine => Putrescine. L-Ornithine <=> Putrescine + CO2 (R00670, EC 4.1.1.17). Catalysed by ornithine decarboxylase: PSR62_06760.
  Putrescine => Spermidine. S-Adenosylmethioninamine + Putrescine <=> 5'-Methylthioadenosine + Spermidine (R01920, EC 2.5.1.16). Catalysed by spermidine synthase: PSR62_19345.
  Cadaverine => Aminopropylcadaverine. S-Adenosylmethioninamine + Cadaverine <=> 5'-Methylthioadenosine + Aminopropylcadaverine (R08359, EC 2.5.1.16). Catalysed by spermidine synthase: PSR62_19345.
